One subsystem of Gut microbiome atlas model msp_0827, a genome-scale metabolic model of unclassified Odoribacteraceae (metagenomic species pangenome msp_0827): 7 reactions.
The model file names no subsystems; reactions are grouped by the subsystem or pathway that their identifiers have in BiGG, VMH, KEGG or MetaCyc, so a group may be only a fragment of its pathway.

1. Glycerol:NAD+ oxidoreductase, EC 1.1.1.1, 1.1.1.2, 1.1.1.21, 1.1.1.72
   NADH + H+ + D-Glyceraldehyde => NAD + Glycerol  (cytosol)

2. ATP:glycerol 3-phosphotransferase, EC 2.7.1.30
   ATP + Glycerol => ADP + Glycerol-3-phosphate  (cytosol)

3. acyl-CoA:sn-glycerol-3-phosphate 1-O-acyltransferase, EC 2.3.1.15
   Glycerol-3-phosphate + Acyl-CoA => CoA + 1-Acyl-sn-glycerol 3-phosphate  (cytosol)

4. Glycerol:NADP+ oxidoreductase, EC 1.1.1.1, 1.1.1.2, 1.1.1.21, 1.1.1.72
   NADPH + H+ + D-Glyceraldehyde => NADP + Glycerol  (cytosol)

5. Phosphatidylglycerol:membrane-derived-oligosaccharide-D-glucose, EC 2.7.8.20
   Phosphatidylglycerol + Diglucosyl-diacylglycerol <=> 1,2-Diacyl-sn-glycerol + Glycerophosphoglycoglycerolipid  (cytosol)

6. 1,2-Diacyl-sn-glycerol acylhydrolase, EC 3.1.1.3, 3.1.1.79
   H2O + 1,2-Diacyl-sn-glycerol => Carboxylic acid + H+ + Glyceride  (cytosol)

7. Digalactosyl-diacylglycerol galactohydrolase, EC 3.2.1.22
   H2O + DGDG => Galactose + MGDG  (cytosol)

Subsystem: Glycerolipid metabolism